KBase model GCF_001189535.1: Propanoate metabolism
Organism: Arsenicicoccus sp. oral taxon 190
6 reactions and 6 genes.
The model file names no subsystems; reactions are grouped by the subsystem or pathway that their identifiers have in BiGG, VMH, KEGG or MetaCyc, so a group may be only a fragment of its pathway.

- NAD + CoA + 3-Oxo-2-methylpropanoate <-> NADH + CO2 + Propionyl-CoA in the cytosol. 2-Methyl-3-oxopropanoate:NAD+ oxidoreductase (CoA-propanoylating) (EC 1.2.1.27), encoded by ADJ73_RS05505. KEGG R00922.
- Phosphate + Propionyl-CoA <-> CoA + Propionyl phosphate in the cytosol. propanoyl-CoA:phosphate propanoyltransferase (EC 2.3.1.-, 2.3.1.222, 2.3.1.8), encoded by ADJ73_RS12790. KEGG R00921.
- ATP + Propionate <-> ADP + Propionyl phosphate in the cytosol. ATP:propanoate phosphotransferase (EC 2.7.2.1, 2.7.2.15), encoded by ADJ73_RS12795. KEGG R01353.
- ATP + CoA + Propionate <-> ADP + Phosphate + Propionyl-CoA in the cytosol. Propanoate:CoA ligase (ADP-forming) (EC 6.2.1.13), encoded by ADJ73_RS14740 and ADJ73_RS02470 and ADJ73_RS15105. KEGG R00920.
- PPi + Propionyladenylate -> ATP + Propionate in the cytosol. ATP:propanoate adenylyltransferase (EC 6.2.1.1, 6.2.1.17), encoded by ADJ73_RS14740 and ADJ73_RS02470 and ADJ73_RS15105. KEGG R01354.
- CoA + Propionyladenylate -> AMP + H+ + Propionyl-CoA in the cytosol. Propionyladenylate:CoA propionyltransferase (EC 6.2.1.1, 6.2.1.17), encoded by ADJ73_RS14740 and ADJ73_RS02470 and ADJ73_RS15105. KEGG R00926.

Genes: ADJ73_RS05505, ADJ73_RS12790, ADJ73_RS14740, ADJ73_RS02470, ADJ73_RS15105, ADJ73_RS12795